Organism: Rattus norvegicus
Category: Metabolite Pathway / Disease

Summary
Nonketotic hyperglycinemia (GCE) is a rare inborn error of metabolism (IEM) and autosomal recessive disorder caused by a defective GLDC gene. GLDC encodes for the enzymes involved in the conversion of glycine to CO2, NH3 and hydroxymethyltetrahydrofolic acid. Most patients have abnormally low oxalate excretion in the urine. Other symptoms start presenting in the first few days of life and include lethargy, hypotonia, and myoclonic jerks, and progressing to apnea. GCE often leads to death, and those who regain spontaneous respiration develop intractable seizures and profound mental retardation. Currently there is no cure for Nonketotic hyperglycinemia therefore treatment involves managing symptoms. Frequency for Nonketotic hyperglycinemia has not been documented worldwide.

Reactions and transport
1. Adenosine triphosphate + Glyceric acid <=> Adenosine diphosphate + 3-Phosphoglyceric acid; enzyme: Glycerate kinase (Glyctk); EC 2.7.1.31; in Cytosol
2. NAD + 3-Phosphoglyceric acid <=> NADH + Phosphohydroxypyruvic acid; enzyme: D-3-phosphoglycerate dehydrogenase (Phgdh); EC 1.1.1.95; in Cytosol
3. Phosphohydroxypyruvic acid + L-Glutamic acid <=> Oxoglutaric acid + Phosphoserine; enzyme: Phosphoserine aminotransferase; EC 2.6.1.52; in Cytosol
4. Phosphoserine + Water => Phosphate + L-Serine; enzyme: Phosphoserine phosphatase (Psph); EC 3.1.3.3; in Cytosol
5. Adenosine triphosphate + L-Serine + L-Seryl-tRNA => Adenosine monophosphate + L-Seryl-tRNA(Ser) + Pyrophosphate; enzyme: Serine--tRNA ligase, cytoplasmic (Sars); EC 6.1.1.11; in Cytoplasm
6. L-Serine + Homocysteine => Water + L-Cystathionine; enzyme: Cystathionine beta-synthase (Cbs); EC 4.2.1.22; in Cytosol
7. L-Cystathionine + Water => L-Cysteine + Ammonia + 2-Ketobutyric acid; enzyme: Cystathionine gamma-lyase (Cth); EC 4.4.1.1; in Cytosol
8. L-Serine <=> Ammonia + Pyruvic acid; enzyme: L-serine dehydratase/L-threonine deaminase (Sds); in Cytosol
9. L-Serine + Pyruvic acid <=> Hydroxypyruvic acid + L-Alanine; enzyme: Serine--pyruvate aminotransferase; in Mitochondrion
10. L-Serine => D-Serine; enzyme: Serine racemase (Srr); in Cytosol
11. Betaine + Homocysteine => Dimethylglycine + L-Methionine; enzyme: Betaine--homocysteine S-methyltransferase 1 (Bhmt2); EC 2.1.1.5; in Cytosol
12. Water + Dimethylglycine => Sarcosine + Formaldehyde; enzyme: Dimethylglycine dehydrogenase, mitochondrial (Dmgdh); EC 1.5.8.4; in Mitochondrion
13. Water + Sarcosine => Glycine + Formaldehyde; enzyme: Sarcosine dehydrogenase, mitochondrial (Sardh); EC 1.5.8.3; in Mitochondrial Matrix
14. Acetyl-CoA + Glycine => Coenzyme A + L-2-Amino-3-oxobutanoic acid; enzyme: 5-aminolevulinate synthase, erythroid-specific, mitochondrial (Alas2); EC 2.3.1.29; in Mitochondrial Matrix
15. L-2-Amino-3-oxobutanoic acid => Carbon dioxide + Aminoacetone; in Mitochondrial Inner Membrane
16. Oxygen + Water + Aminoacetone => Ammonia + Hydrogen peroxide + Pyruvaldehyde; enzyme: Amine oxidase [flavin-containing] A (Maoa); EC 1.4.3.4; in Mitochondrial Outer Membrane
17. NAD + Pyruvaldehyde => Water + Pyruvic acid + NADH; enzyme: Aldehyde dehydrogenase, mitochondrial (Aldh2); EC 1.2.1.3; in Mitochondrial Matrix
18. Glycine + Pyruvic acid <=> L-Alanine + Glyoxylic acid; enzyme: Serine--pyruvate aminotransferase; in Mitochondrion
19. Glycine + L-Arginine <=> Orotidylic acid + Guanidoacetic acid; enzyme: Glycine amidinotransferase, mitochondrial (Gatm); EC 2.1.4.1; in Mitochondrion
20. S-Adenosylhomocysteine + Guanidoacetic acid => Creatine + S-Adenosylmethionine; enzyme: Guanidinoacetate N-methyltransferase (Gamt); EC 2.1.1.2; in Cytosol
21. Succinyl-CoA + Glycine => Coenzyme A + 5-Aminolevulinic acid; enzyme: 5-aminolevulinate synthase, nonspecific, mitochondrial (Alas1); EC 2.3.1.37; in Mitochondrion
22. Glycine + Glycyl-tRNA + Adenosine triphosphate => Adenosine monophosphate + Glycyl-tRNA(Gly) + Pyrophosphate; enzyme: Glycine--tRNA ligase (Gars1); EC 6.1.1.14; in Cytoplasm
23. S-Adenosylhomocysteine + Sarcosine <=> Glycine + S-Adenosylmethionine; enzyme: Glycine N-methyltransferase (Gnmt); EC 2.1.1.20; in Cytosol
24. (R)-lipoic acid + Glycine => Carbon dioxide + 8-[(Aminomethyl)sulfanyl]-6-sulfanyloctanoic acid; enzyme: Glycine dehydrogenase [decarboxylating], mitochondrial (Gldc); EC 1.4.4.2; in Mitochondrion
25. 8-[(Aminomethyl)sulfanyl]-6-sulfanyloctanoic acid + Tetrahydrofolic acid => Ammonia + Dihydrolipoate + 5,10-Methylene-THF; enzyme: Aminomethyltransferase (Amt); EC 2.1.2.10; in Mitochondrion
26. NAD + Dihydrolipoate => (R)-lipoic acid + NADH; enzyme: Dihydrolipoyl dehydrogenase, mitochondrial (Dld); EC 1.8.1.4; in Mitochondrion
27. 5,10-Methylene-THF + Glycine + Water <=> L-Serine + Tetrahydrofolic acid; enzyme: Serine hydroxymethyltransferase (Shmt2); EC 2.1.2.1; in Mitochondrial Matrix
28. Tetrahydrofolic acid + L-Serine <=> Glycine + 5,10-Methylene-THF + Water; enzyme: Serine hydroxymethyltransferase, cytosolic (Shmt1); EC 2.1.2.1; in Cytosol

Linked pathways
Gluconeogenesis (SMP0000128) via 3-Phosphoglyceric acid; Sphingolipid Metabolism (SMP0000034) via L-Serine; Glycolysis (SMP0000040) via 3-Phosphoglyceric acid; Pyruvate Metabolism (SMP0000060) via Pyruvic acid; Cysteine Metabolism (SMP0000013) via L-Cysteine

Proteins
Phosphoserine phosphatase (Psph, Q5M819); Serine--tRNA ligase, cytoplasmic (Sars, Q8CIQ8); Glycine--tRNA ligase (Gars1, Q5I0G4); Serine racemase (Srr, Q76EQ0); Phosphoserine aminotransferase (Q80YG1); Aldehyde dehydrogenase, mitochondrial (Aldh2, Q91ZD7); Glycine amidinotransferase, mitochondrial (Gatm, Q6ITZ7); Guanidinoacetate N-methyltransferase (Gamt, P10868); S-methylmethionine--homocysteine S-methyltransferase BHMT2 (Bhmt2, Q68FT5); Dihydrolipoyl dehydrogenase, mitochondrial (Dld, Q6P6R2); Cystathionine beta-synthase (Cbs, P32232); Cystathionine gamma-lyase (Cth, P18757); Sarcosine dehydrogenase, mitochondrial (Sardh, O88499); 5-aminolevulinate synthase, erythroid-specific, mitochondrial (Alas2, Q63895); Dimethylglycine dehydrogenase, mitochondrial (Dmgdh, Q63342); Serine hydroxymethyltransferase (Shmt2, Q5U3Z7); Glycine N-methyltransferase (Gnmt, P13255); Amine oxidase [flavin-containing] A (Maoa, Q63817); L-serine dehydratase/L-threonine deaminase (Sds, Q5M8C4); Glycine decarboxylase (Gldc, D4A5Q9); Aminomethyltransferase (Amt, Q5XI85); D-3-phosphoglycerate dehydrogenase (Phgdh, Q546Q9); Serine hydroxymethyltransferase (Shmt1, Q6TXG7); Glycerate kinase (Glyctk, Q0VGK3); 5-aminolevulinate synthase, nonspecific, mitochondrial (Alas1, Q6P782)

Metabolites
(R)-lipoic acid; 2-Ketobutyric acid; 3-Phosphoglyceric acid; 5,10-Methylene-THF; 5-Aminolevulinic acid; 8-[(Aminomethyl)sulfanyl]-6-sulfanyloctanoic acid; Acetyl-CoA; Adenosine diphosphate; Adenosine monophosphate; Adenosine triphosphate; Aminoacetone; Ammonia; Carbon dioxide; Coenzyme A; Creatine; D-Serine; Dihydrolipoate; Dimethylglycine; Formaldehyde; Glyceric acid; Glycine; Glyoxylic acid; Guanidoacetic acid; Homocysteine; Hydrogen peroxide; Hydroxypyruvic acid; L-2-Amino-3-oxobutanoic acid; L-Alanine; L-Arginine; L-Cystathionine; L-Cysteine; L-Glutamic acid; L-Methionine; L-Serine; NAD; NADH; Orotidylic acid; Oxoglutaric acid; Oxygen; Phosphate; Phosphohydroxypyruvic acid; Phosphoserine; Pyrophosphate; Pyruvaldehyde; Pyruvic acid; S-Adenosylhomocysteine; S-Adenosylmethionine; Sarcosine; Succinyl-CoA; Tetrahydrofolic acid; Water; Betaine

References
PMID 1943691, PMID 1368522, PMID 1526120, PMID 9162023, PMID 2540003, PMID 15489334, PMID 3342060, PMID 1710985, PMID 4055729, PMID 2417560

Pathway: Hyperglycinemia, Non-Ketotic (SMP0120770, PW122031)